Bacterial cellulose biosynthesis in Photobacterium ganghwense

Class: Glycan metabolism. Proteins placed by automatic annotation (unreviewed entries).

Member: cellulose synthase (UDP-forming) (EC 2.4.1.12). Genes: ABT57_12055 (A0A0J1HA52), ABT57_15260 (A0A0J1K112)
  [(1->4)-beta-D-glucosyl](n) + UDP-alpha-D-glucose = [(1->4)-beta-D-glucosyl](n+1) + UDP + H(+) [RHEA:19929]
Other members. Genes: ABT57_12040 (A0A0J1HAW6), ABT57_12050 (A0A0J1K2B7)
